Urate degradation in Melaminivora suipulveris

Class: Purine metabolism. Proteins placed by automatic annotation (unreviewed entries).

Other members. Genes: uraD (C6568_14180, A0A2R3QES9)
